UDP-alpha-D-glucuronate biosynthesis in Hydrogenophaga aromaticivorans

Class: Nucleotide-sugar biosynthesis. Proteins placed by automatic annotation (unreviewed entries).

Sub-pathway: UDP-alpha-D-glucuronate from UDP-alpha-D-glucose
Step 1 of 1: UDP-glucose 6-dehydrogenase (EC 1.1.1.22). Genes: F3K02_22430 (A0A7Y8H018)
  UDP-alpha-D-glucose + 2 NAD(+) + H2O = UDP-alpha-D-glucuronate + 2 NADH + 3 H(+) [RHEA:23596]
